# Carubv10017646m.g targets

Organism: Capsella rubella
Source: PlantRegMap
Method: promoter scan with the factor's binding motif, no further support

Genes with the motif in their promoter (1032):
Carubv10000043m.g, Carubv10000063m.g, Carubv10000067m.g, Carubv10000082m.g, Carubv10000237m.g, Carubv10000271m.g, Carubv10000321m.g, Carubv10000458m.g, Carubv10000461m.g, Carubv10000482m.g, Carubv10000489m.g, Carubv10000491m.g, Carubv10000493m.g, Carubv10000501m.g, Carubv10000519m.g, Carubv10000525m.g, Carubv10000587m.g, Carubv10000628m.g, Carubv10000641m.g, Carubv10000655m.g, Carubv10000755m.g, Carubv10000879m.g, Carubv10000898m.g, Carubv10000923m.g, Carubv10000964m.g,
Carubv10000969m.g, Carubv10001002m.g, Carubv10001003m.g, Carubv10001026m.g, Carubv10001070m.g, Carubv10001097m.g, Carubv10001147m.g, Carubv10001189m.g, Carubv10001232m.g, Carubv10001236m.g, Carubv10001245m.g, Carubv10001286m.g, Carubv10001304m.g, Carubv10001382m.g, Carubv10001393m.g, Carubv10001403m.g, Carubv10001408m.g, Carubv10001497m.g, Carubv10001527m.g, Carubv10001535m.g, Carubv10001536m.g, Carubv10001547m.g, Carubv10001596m.g, Carubv10001606m.g, Carubv10001615m.g,
Carubv10001641m.g, Carubv10001748m.g, Carubv10001762m.g, Carubv10001809m.g, Carubv10001822m.g, Carubv10001828m.g, Carubv10001838m.g, Carubv10001871m.g, Carubv10001896m.g, Carubv10001899m.g, Carubv10001916m.g, Carubv10001923m.g, Carubv10002010m.g, Carubv10002139m.g, Carubv10002236m.g, Carubv10002247m.g, Carubv10002297m.g, Carubv10002317m.g, Carubv10002327m.g, Carubv10002343m.g, Carubv10002348m.g, Carubv10002366m.g, Carubv10002408m.g, Carubv10002429m.g, Carubv10002462m.g,
Carubv10002481m.g, Carubv10002489m.g, Carubv10002514m.g, Carubv10002553m.g, Carubv10002566m.g, Carubv10002604m.g, Carubv10002613m.g, Carubv10002616m.g, Carubv10002618m.g, Carubv10002635m.g, Carubv10002670m.g, Carubv10002709m.g, Carubv10002710m.g, Carubv10002726m.g, Carubv10002750m.g, Carubv10002819m.g, Carubv10002864m.g, Carubv10002901m.g, Carubv10002918m.g, Carubv10002924m.g, Carubv10002942m.g, Carubv10002969m.g, Carubv10002985m.g, Carubv10002994m.g, Carubv10003112m.g,
Carubv10003113m.g, Carubv10003120m.g, Carubv10003149m.g, Carubv10003150m.g, Carubv10003193m.g, Carubv10003199m.g, Carubv10003234m.g, Carubv10003257m.g, Carubv10003259m.g, Carubv10003260m.g, Carubv10003261m.g, Carubv10003288m.g, Carubv10003342m.g, Carubv10003351m.g, Carubv10003353m.g, Carubv10003376m.g, Carubv10003409m.g, Carubv10003458m.g, Carubv10003460m.g, Carubv10003465m.g, Carubv10003476m.g, Carubv10003490m.g, Carubv10003492m.g, Carubv10003493m.g, Carubv10003500m.g,
Carubv10003518m.g, Carubv10003519m.g, Carubv10003532m.g, Carubv10003606m.g, Carubv10003640m.g, Carubv10003648m.g, Carubv10003668m.g, Carubv10003669m.g, Carubv10003671m.g, Carubv10003673m.g, Carubv10003679m.g, Carubv10003689m.g, Carubv10003703m.g, Carubv10003707m.g, Carubv10003718m.g, Carubv10003727m.g, Carubv10003745m.g, Carubv10003746m.g, Carubv10003791m.g, Carubv10003796m.g, Carubv10003813m.g, Carubv10003827m.g, Carubv10003840m.g, Carubv10003847m.g, Carubv10003858m.g,
Carubv10003864m.g, Carubv10003880m.g, Carubv10003887m.g, Carubv10004008m.g, Carubv10004017m.g, Carubv10004018m.g, Carubv10004020m.g, Carubv10004022m.g, Carubv10004082m.g, Carubv10004121m.g, Carubv10004122m.g, Carubv10004199m.g, Carubv10004248m.g, Carubv10004249m.g, Carubv10004259m.g, Carubv10004279m.g, Carubv10004282m.g, Carubv10004286m.g, Carubv10004326m.g, Carubv10004345m.g, Carubv10004360m.g, Carubv10004371m.g, Carubv10004383m.g, Carubv10004386m.g, Carubv10004392m.g,
Carubv10004479m.g, Carubv10004486m.g, Carubv10004502m.g, Carubv10004546m.g, Carubv10004682m.g, Carubv10004684m.g, Carubv10004735m.g, Carubv10004826m.g, Carubv10004831m.g, Carubv10004878m.g, Carubv10004943m.g, Carubv10004978m.g, Carubv10005008m.g, Carubv10005038m.g, Carubv10005047m.g, Carubv10005051m.g, Carubv10005129m.g, Carubv10005169m.g, Carubv10005191m.g, Carubv10005200m.g, Carubv10005242m.g, Carubv10005279m.g, Carubv10005291m.g, Carubv10005300m.g, Carubv10005319m.g,
Carubv10005350m.g, Carubv10005503m.g, Carubv10005516m.g, Carubv10005586m.g, Carubv10005618m.g, Carubv10005714m.g, Carubv10005718m.g, Carubv10005759m.g, Carubv10005774m.g, Carubv10005791m.g, Carubv10005805m.g, Carubv10005808m.g, Carubv10005945m.g, Carubv10005953m.g, Carubv10006017m.g, Carubv10006031m.g, Carubv10006039m.g, Carubv10006054m.g, Carubv10006130m.g, Carubv10006167m.g, Carubv10006201m.g, Carubv10006206m.g, Carubv10006220m.g, Carubv10006260m.g, Carubv10006312m.g,
Carubv10006323m.g, Carubv10006362m.g, Carubv10006426m.g, Carubv10006445m.g, Carubv10006455m.g, Carubv10006464m.g, Carubv10006506m.g, Carubv10006545m.g, Carubv10006551m.g, Carubv10006576m.g, Carubv10006593m.g, Carubv10006603m.g, Carubv10006700m.g, Carubv10006731m.g, Carubv10006735m.g, Carubv10006783m.g, Carubv10006790m.g, Carubv10006810m.g, Carubv10006816m.g, Carubv10006843m.g, Carubv10006853m.g, Carubv10006870m.g, Carubv10006902m.g, Carubv10006911m.g, Carubv10006918m.g,
Carubv10006961m.g, Carubv10007015m.g, Carubv10007048m.g, Carubv10007064m.g, Carubv10007078m.g, Carubv10007090m.g, Carubv10007098m.g, Carubv10007100m.g, Carubv10007123m.g, Carubv10007139m.g, Carubv10007183m.g, Carubv10007184m.g, Carubv10007188m.g, Carubv10007208m.g, Carubv10007231m.g, Carubv10007242m.g, Carubv10007249m.g, Carubv10007262m.g, Carubv10007279m.g, Carubv10007361m.g, Carubv10007362m.g, Carubv10007372m.g, Carubv10007389m.g, Carubv10007410m.g, Carubv10007416m.g,
Carubv10007446m.g, Carubv10007448m.g, Carubv10007478m.g, Carubv10007516m.g, Carubv10007540m.g, Carubv10007581m.g, Carubv10007586m.g, Carubv10007592m.g, Carubv10007601m.g, Carubv10007629m.g, Carubv10007654m.g, Carubv10007657m.g, Carubv10007678m.g, Carubv10007741m.g, Carubv10007745m.g, Carubv10007752m.g, Carubv10007755m.g, Carubv10007760m.g, Carubv10007776m.g, Carubv10007784m.g, Carubv10007825m.g, Carubv10007838m.g, Carubv10007850m.g, Carubv10007873m.g, Carubv10007876m.g,
Carubv10007906m.g, Carubv10007939m.g, Carubv10007987m.g, Carubv10008091m.g, Carubv10008139m.g, Carubv10008179m.g, Carubv10008195m.g, Carubv10008233m.g, Carubv10008303m.g, Carubv10008348m.g, Carubv10008385m.g, Carubv10008535m.g, Carubv10008556m.g, Carubv10008575m.g, Carubv10008579m.g, Carubv10008595m.g, Carubv10008596m.g, Carubv10008729m.g, Carubv10008730m.g, Carubv10008772m.g, Carubv10008806m.g, Carubv10008853m.g, Carubv10008885m.g, Carubv10008887m.g, Carubv10008939m.g,
Carubv10008942m.g, Carubv10009084m.g, Carubv10009243m.g, Carubv10009377m.g, Carubv10009385m.g, Carubv10009436m.g, Carubv10009443m.g, Carubv10009453m.g, Carubv10009454m.g, Carubv10009458m.g, Carubv10009475m.g, Carubv10009527m.g, Carubv10009530m.g, Carubv10009558m.g, Carubv10009615m.g, Carubv10009629m.g, Carubv10009675m.g, Carubv10009763m.g, Carubv10009767m.g, Carubv10010047m.g, Carubv10010067m.g, Carubv10010082m.g, Carubv10010133m.g, Carubv10010148m.g, Carubv10010172m.g,
Carubv10010213m.g, Carubv10010262m.g, Carubv10010268m.g, Carubv10010309m.g, Carubv10010313m.g, Carubv10010377m.g, Carubv10010440m.g, Carubv10010489m.g, Carubv10010500m.g, Carubv10010523m.g, Carubv10010574m.g, Carubv10010597m.g, Carubv10010632m.g, Carubv10010652m.g, Carubv10010672m.g, Carubv10010708m.g, Carubv10010725m.g, Carubv10010765m.g, Carubv10010874m.g, Carubv10010880m.g, Carubv10010895m.g, Carubv10010897m.g, Carubv10010913m.g, Carubv10010915m.g, Carubv10010937m.g,
Carubv10010951m.g, Carubv10010959m.g, Carubv10010967m.g, Carubv10010989m.g, Carubv10011004m.g, Carubv10011011m.g, Carubv10011035m.g, Carubv10011045m.g, Carubv10011071m.g, Carubv10011077m.g, Carubv10011136m.g, Carubv10011155m.g, Carubv10011210m.g, Carubv10011224m.g, Carubv10011234m.g, Carubv10011237m.g, Carubv10011285m.g, Carubv10011301m.g, Carubv10011317m.g, Carubv10011352m.g, Carubv10011358m.g, Carubv10011397m.g, Carubv10011398m.g, Carubv10011435m.g, Carubv10011463m.g,
Carubv10011476m.g, Carubv10011529m.g, Carubv10011553m.g, Carubv10011569m.g, Carubv10011598m.g, Carubv10011620m.g, Carubv10011654m.g, Carubv10011656m.g, Carubv10011667m.g, Carubv10011722m.g, Carubv10011741m.g, Carubv10011779m.g, Carubv10011782m.g, Carubv10011826m.g, Carubv10011835m.g, Carubv10011839m.g, Carubv10011935m.g, Carubv10011950m.g, Carubv10011956m.g, Carubv10012014m.g, Carubv10012051m.g, Carubv10012059m.g, Carubv10012070m.g, Carubv10012090m.g, Carubv10012099m.g,
Carubv10012101m.g, Carubv10012140m.g, Carubv10012146m.g, Carubv10012149m.g, Carubv10012160m.g, Carubv10012202m.g, Carubv10012213m.g, Carubv10012278m.g, Carubv10012295m.g, Carubv10012296m.g, Carubv10012297m.g, Carubv10012309m.g, Carubv10012312m.g, Carubv10012334m.g, Carubv10012341m.g, Carubv10012355m.g, Carubv10012370m.g, Carubv10012371m.g, Carubv10012385m.g, Carubv10012394m.g, Carubv10012400m.g, Carubv10012412m.g, Carubv10012420m.g, Carubv10012439m.g, Carubv10012457m.g,
Carubv10012494m.g, Carubv10012532m.g, Carubv10012541m.g, Carubv10012578m.g, Carubv10012586m.g, Carubv10012595m.g, Carubv10012667m.g, Carubv10012685m.g, Carubv10012706m.g, Carubv10012707m.g, Carubv10012743m.g, Carubv10012783m.g, Carubv10012788m.g, Carubv10012789m.g, Carubv10012800m.g, Carubv10012804m.g, Carubv10012843m.g, Carubv10012883m.g, Carubv10012955m.g, Carubv10012978m.g, Carubv10013026m.g, Carubv10013098m.g, Carubv10013146m.g, Carubv10013149m.g, Carubv10013151m.g,
Carubv10013169m.g, Carubv10013202m.g, Carubv10013209m.g, Carubv10013222m.g, Carubv10013268m.g, Carubv10013269m.g, Carubv10013312m.g, Carubv10013391m.g, Carubv10013439m.g, Carubv10013458m.g, Carubv10013503m.g, Carubv10013513m.g, Carubv10013523m.g, Carubv10013524m.g, Carubv10013562m.g, Carubv10013566m.g, Carubv10013671m.g, Carubv10013708m.g, Carubv10013778m.g, Carubv10013816m.g, Carubv10013818m.g, Carubv10013863m.g, Carubv10013877m.g, Carubv10013880m.g, Carubv10013895m.g,
Carubv10013912m.g, Carubv10013934m.g, Carubv10013977m.g, Carubv10014023m.g, Carubv10014043m.g, Carubv10014070m.g, Carubv10014104m.g, Carubv10014142m.g, Carubv10014146m.g, Carubv10014150m.g, Carubv10014153m.g, Carubv10014173m.g, Carubv10014235m.g, Carubv10014236m.g, Carubv10014257m.g, Carubv10014271m.g, Carubv10014330m.g, Carubv10014445m.g, Carubv10014463m.g, Carubv10014476m.g, Carubv10014537m.g, Carubv10014551m.g, Carubv10014562m.g, Carubv10014571m.g, Carubv10014589m.g,
Carubv10014614m.g, Carubv10014619m.g, Carubv10014645m.g, Carubv10014656m.g, Carubv10014659m.g, Carubv10014683m.g, Carubv10014734m.g, Carubv10014741m.g, Carubv10014821m.g, Carubv10014910m.g, Carubv10014912m.g, Carubv10014926m.g, Carubv10014937m.g, Carubv10014940m.g, Carubv10014969m.g, Carubv10015020m.g, Carubv10015044m.g, Carubv10015111m.g, Carubv10015127m.g, Carubv10015190m.g, Carubv10015237m.g, Carubv10015239m.g, Carubv10015265m.g, Carubv10015282m.g, Carubv10015310m.g,
Carubv10015359m.g, Carubv10015362m.g, Carubv10015391m.g, Carubv10015395m.g, Carubv10015407m.g, Carubv10015448m.g, Carubv10015519m.g, Carubv10015548m.g, Carubv10015597m.g, Carubv10015630m.g, Carubv10015646m.g, Carubv10015669m.g, Carubv10015672m.g, Carubv10015737m.g, Carubv10015778m.g, Carubv10015798m.g, Carubv10015809m.g, Carubv10015819m.g, Carubv10015822m.g, Carubv10015849m.g, Carubv10015854m.g, Carubv10015894m.g, Carubv10015908m.g, Carubv10015914m.g, Carubv10015921m.g,
Carubv10015937m.g, Carubv10015960m.g, Carubv10016018m.g, Carubv10016020m.g, Carubv10016059m.g, Carubv10016067m.g, Carubv10016086m.g, Carubv10016096m.g, Carubv10016106m.g, Carubv10016145m.g, Carubv10016148m.g, Carubv10016200m.g, Carubv10016247m.g, Carubv10016258m.g, Carubv10016279m.g, Carubv10016315m.g, Carubv10016317m.g, Carubv10016327m.g, Carubv10016387m.g, Carubv10016416m.g, Carubv10016439m.g, Carubv10016455m.g, Carubv10016467m.g, Carubv10016476m.g, Carubv10016505m.g,
Carubv10016512m.g, Carubv10016552m.g, Carubv10016569m.g, Carubv10016581m.g, Carubv10016595m.g, Carubv10016596m.g, Carubv10016658m.g, Carubv10016663m.g, Carubv10016674m.g, Carubv10016694m.g, Carubv10016720m.g, Carubv10016814m.g, Carubv10016855m.g, Carubv10016871m.g, Carubv10016919m.g, Carubv10016933m.g, Carubv10016948m.g, Carubv10016991m.g, Carubv10017007m.g, Carubv10017033m.g, Carubv10017085m.g, Carubv10017114m.g, Carubv10017123m.g, Carubv10017133m.g, Carubv10017146m.g,
Carubv10017209m.g, Carubv10017250m.g, Carubv10017423m.g, Carubv10017469m.g, Carubv10017536m.g, Carubv10017661m.g, Carubv10017697m.g, Carubv10017713m.g, Carubv10017715m.g, Carubv10017837m.g, Carubv10017893m.g, Carubv10017897m.g, Carubv10017931m.g, Carubv10017945m.g, Carubv10017951m.g, Carubv10017955m.g, Carubv10017973m.g, Carubv10018030m.g, Carubv10018070m.g, Carubv10018098m.g, Carubv10018101m.g, Carubv10018129m.g, Carubv10018144m.g, Carubv10018153m.g, Carubv10018160m.g,
Carubv10018175m.g, Carubv10018296m.g, Carubv10018364m.g, Carubv10018385m.g, Carubv10018390m.g, Carubv10018413m.g, Carubv10018438m.g, Carubv10018454m.g, Carubv10018462m.g, Carubv10018476m.g, Carubv10018480m.g, Carubv10018490m.g, Carubv10018522m.g, Carubv10018555m.g, Carubv10018603m.g, Carubv10018654m.g, Carubv10018664m.g, Carubv10018679m.g, Carubv10018688m.g, Carubv10018722m.g, Carubv10018723m.g, Carubv10018740m.g, Carubv10018782m.g, Carubv10018784m.g, Carubv10018798m.g,
Carubv10018814m.g, Carubv10018928m.g, Carubv10018936m.g, Carubv10018944m.g, Carubv10018949m.g, Carubv10018985m.g, Carubv10018990m.g, Carubv10019005m.g, Carubv10019006m.g, Carubv10019035m.g, Carubv10019043m.g, Carubv10019084m.g, Carubv10019094m.g, Carubv10019113m.g, Carubv10019129m.g, Carubv10019152m.g, Carubv10019153m.g, Carubv10019207m.g, Carubv10019257m.g, Carubv10019280m.g, Carubv10019286m.g, Carubv10019295m.g, Carubv10019297m.g, Carubv10019305m.g, Carubv10019324m.g,
Carubv10019345m.g, Carubv10019356m.g, Carubv10019363m.g, Carubv10019452m.g, Carubv10019455m.g, Carubv10019459m.g, Carubv10019472m.g, Carubv10019493m.g, Carubv10019544m.g, Carubv10019573m.g, Carubv10019616m.g, Carubv10019689m.g, Carubv10019711m.g, Carubv10019796m.g, Carubv10019816m.g, Carubv10019825m.g, Carubv10019890m.g, Carubv10019919m.g, Carubv10019938m.g, Carubv10019968m.g, Carubv10019970m.g, Carubv10019979m.g, Carubv10019981m.g, Carubv10019984m.g, Carubv10020000m.g,
Carubv10020004m.g, Carubv10020033m.g, Carubv10020053m.g, Carubv10020081m.g, Carubv10020122m.g, Carubv10020128m.g, Carubv10020132m.g, Carubv10020188m.g, Carubv10020218m.g, Carubv10020219m.g, Carubv10020260m.g, Carubv10020292m.g, Carubv10020296m.g, Carubv10020317m.g, Carubv10020330m.g, Carubv10020331m.g, Carubv10020347m.g, Carubv10020387m.g, Carubv10020415m.g, Carubv10020417m.g, Carubv10020492m.g, Carubv10020524m.g, Carubv10020568m.g, Carubv10020574m.g, Carubv10020581m.g,
Carubv10020593m.g, Carubv10020636m.g, Carubv10020692m.g, Carubv10020768m.g, Carubv10020816m.g, Carubv10020820m.g, Carubv10020841m.g, Carubv10020860m.g, Carubv10020862m.g, Carubv10020894m.g, Carubv10020919m.g, Carubv10020974m.g, Carubv10021032m.g, Carubv10021035m.g, Carubv10021091m.g, Carubv10021142m.g, Carubv10021169m.g, Carubv10021192m.g, Carubv10021264m.g, Carubv10021273m.g, Carubv10021304m.g, Carubv10021307m.g, Carubv10021357m.g, Carubv10021399m.g, Carubv10021412m.g,
Carubv10021414m.g, Carubv10021439m.g, Carubv10021466m.g, Carubv10021480m.g, Carubv10021516m.g, Carubv10021538m.g, Carubv10021549m.g, Carubv10021559m.g, Carubv10021568m.g, Carubv10021580m.g, Carubv10021602m.g, Carubv10021606m.g, Carubv10021680m.g, Carubv10021698m.g, Carubv10021714m.g, Carubv10021744m.g, Carubv10021797m.g, Carubv10021798m.g, Carubv10021816m.g, Carubv10021851m.g, Carubv10021858m.g, Carubv10021876m.g, Carubv10021938m.g, Carubv10022012m.g, Carubv10022017m.g,
Carubv10022029m.g, Carubv10022056m.g, Carubv10022061m.g, Carubv10022078m.g, Carubv10022145m.g, Carubv10022147m.g, Carubv10022154m.g, Carubv10022156m.g, Carubv10022172m.g, Carubv10022176m.g, Carubv10022302m.g, Carubv10022323m.g, Carubv10022336m.g, Carubv10022345m.g, Carubv10022440m.g, Carubv10022450m.g, Carubv10022473m.g, Carubv10022493m.g, Carubv10022541m.g, Carubv10022554m.g, Carubv10022555m.g, Carubv10022577m.g, Carubv10022578m.g, Carubv10022579m.g, Carubv10022767m.g,
Carubv10022775m.g, Carubv10022902m.g, Carubv10022913m.g, Carubv10022923m.g, Carubv10022933m.g, Carubv10022946m.g, Carubv10022957m.g, Carubv10023065m.g, Carubv10023137m.g, Carubv10023218m.g, Carubv10023281m.g, Carubv10023332m.g, Carubv10023370m.g, Carubv10023390m.g, Carubv10023401m.g, Carubv10023402m.g, Carubv10023406m.g, Carubv10023414m.g, Carubv10023428m.g, Carubv10023435m.g, Carubv10023462m.g, Carubv10023496m.g, Carubv10023511m.g, Carubv10023572m.g, Carubv10023574m.g,
Carubv10023591m.g, Carubv10023597m.g, Carubv10023608m.g, Carubv10023624m.g, Carubv10023629m.g, Carubv10023650m.g, Carubv10023671m.g, Carubv10023695m.g, Carubv10023786m.g, Carubv10023936m.g, Carubv10024007m.g, Carubv10024042m.g, Carubv10024086m.g, Carubv10024177m.g, Carubv10024178m.g, Carubv10024236m.g, Carubv10024250m.g, Carubv10024320m.g, Carubv10024333m.g, Carubv10024417m.g, Carubv10024466m.g, Carubv10024473m.g, Carubv10024520m.g, Carubv10024538m.g, Carubv10024551m.g,
Carubv10024575m.g, Carubv10024619m.g, Carubv10024627m.g, Carubv10024638m.g, Carubv10024658m.g, Carubv10024660m.g, Carubv10024726m.g, Carubv10024780m.g, Carubv10024816m.g, Carubv10024879m.g, Carubv10024882m.g, Carubv10024887m.g, Carubv10024888m.g, Carubv10024907m.g, Carubv10024915m.g, Carubv10024997m.g, Carubv10025003m.g, Carubv10025018m.g, Carubv10025040m.g, Carubv10025055m.g, Carubv10025075m.g, Carubv10025083m.g, Carubv10025086m.g, Carubv10025090m.g, Carubv10025103m.g,
Carubv10025136m.g, Carubv10025143m.g, Carubv10025156m.g, Carubv10025163m.g, Carubv10025170m.g, Carubv10025184m.g, Carubv10025200m.g, Carubv10025255m.g, Carubv10025280m.g, Carubv10025319m.g, Carubv10025324m.g, Carubv10025337m.g, Carubv10025418m.g, Carubv10025424m.g, Carubv10025439m.g, Carubv10025467m.g, Carubv10025494m.g, Carubv10025539m.g, Carubv10025555m.g, Carubv10025564m.g, Carubv10025593m.g, Carubv10025647m.g, Carubv10025700m.g, Carubv10025708m.g, Carubv10025768m.g,
Carubv10025847m.g, Carubv10025873m.g, Carubv10025910m.g, Carubv10025926m.g, Carubv10025969m.g, Carubv10025979m.g, Carubv10026021m.g, Carubv10026034m.g, Carubv10026053m.g, Carubv10026061m.g, Carubv10026064m.g, Carubv10026159m.g, Carubv10026187m.g, Carubv10026215m.g, Carubv10026227m.g, Carubv10026242m.g, Carubv10026269m.g, Carubv10026351m.g, Carubv10026352m.g, Carubv10026376m.g, Carubv10026392m.g, Carubv10026417m.g, Carubv10026432m.g, Carubv10026518m.g, Carubv10026572m.g,
Carubv10026587m.g, Carubv10026593m.g, Carubv10026604m.g, Carubv10026613m.g, Carubv10026661m.g, Carubv10026668m.g, Carubv10026698m.g, Carubv10026706m.g, Carubv10026730m.g, Carubv10026749m.g, Carubv10026753m.g, Carubv10026831m.g, Carubv10026881m.g, Carubv10027072m.g, Carubv10027136m.g, Carubv10027156m.g, Carubv10027174m.g, Carubv10027193m.g, Carubv10027241m.g, Carubv10027252m.g, Carubv10027296m.g, Carubv10027312m.g, Carubv10027374m.g, Carubv10027394m.g, Carubv10027401m.g,
Carubv10027415m.g, Carubv10027442m.g, Carubv10027475m.g, Carubv10027523m.g, Carubv10027544m.g, Carubv10027561m.g, Carubv10027584m.g, Carubv10027587m.g, Carubv10027588m.g, Carubv10027599m.g, Carubv10027608m.g, Carubv10027631m.g, Carubv10027641m.g, Carubv10027646m.g, Carubv10027667m.g, Carubv10027669m.g, Carubv10027683m.g, Carubv10027688m.g, Carubv10027742m.g, Carubv10027772m.g, Carubv10027774m.g, Carubv10027776m.g, Carubv10027777m.g, Carubv10027797m.g, Carubv10027879m.g,
Carubv10027900m.g, Carubv10027903m.g, Carubv10027968m.g, Carubv10028023m.g, Carubv10028050m.g, Carubv10028111m.g, Carubv10028119m.g, Carubv10028173m.g, Carubv10028183m.g, Carubv10028201m.g, Carubv10028210m.g, Carubv10028226m.g, Carubv10028236m.g, Carubv10028249m.g, Carubv10028254m.g, Carubv10028278m.g, Carubv10028298m.g, Carubv10028339m.g, Carubv10028340m.g, Carubv10028384m.g, Carubv10028391m.g, Carubv10028397m.g, Carubv10028430m.g, Carubv10028438m.g, Carubv10028441m.g,
Carubv10028461m.g, Carubv10028543m.g, Carubv10028563m.g, Carubv10028577m.g, Carubv10028622m.g, Carubv10028625m.g, Carubv10028654m.g
